caffeoylglucarate biosynthesis

Organism: Prunus persica
Source: PpersicaCyc enzyme list, placed on PMN pathways by enzyme name (computationally predicted pathway/genome database)

Reaction steps:
1. trans-caffeate + coenzyme A + ATP => (E)-caffeoyl-CoA + AMP + diphosphate (EC 6.2.1.12; RXN-1126)
   no enzyme is linked to this step in the database
2. (E)-caffeoyl-CoA + L-quinate <=> chlorogenate + coenzyme A (EC 2.3.1; RXN-2622)
   no enzyme is linked to this step in the database
3. D-glucarate + chlorogenate => 2-O-caffeoylglucarate + L-quinate (EC 2.3.1.98; 2.3.1.98-RXN)
   enzyme: chlorogenic acid:glucaric acid O-caffeoyltransferase, encoded by Prupe.4G256100

Genes (1): Prupe.4G256100

Identifier: PWY-6673
Pathway class: Phenylpropanoid Derivative Biosynthesis
Linked pathways: trans-caffeate -> phenylpropanoid biosynthesis, initial reactions
Evidence in the reference record: computational

Summary (from the reference record of this pathway):
In Solanum lycopersicum cotyledons, the major intermediates of phenylpropanoid metabolism are chlorogenic acid and 2-O-caffeoylglucarate. In quantitative analysis these two compounds appear to be in a precursor-product relation. Protein extracts of tomato cotyledons were able to catalyze the formation of caffeoylglucaric acid when chlorogenic acid was supplied as the acyl donor [PMID 16665274]. Glucaric acid is the oxidation product of glucose and 2-O-caffeoylglucarate is the acylated product. The biosynthesis of the hydrocinnamic acid esters has for long been thought be similar to the caffeic acid ester, the chlorogenic acid. Alternate routes of enzymic synthesis are being pursued such as the possibility of chlorogenic acid acting as an acyl donor molecule for caffeoyltransferases [PMID 16667263]. Leaves of Solanum lycopersicum plants accumulate caffeate esters with quinate, glucarate and galactarate. These esters are formed by the action of three enzymes; caffeate CoA ligase, caffeoyl-CoA quinate caffeoyltransferase and chlorogenate-glucarate caffeoyltransferase as shown in the above pathway [PMID 20880851].
